SLC28A1: predicted functional interactions
Reactome functional interaction network. Organism: Homo sapiens.

- SLC28A1 has a predicted functional interaction (classifier score) with SLC28A2 (0.94), SLC29A2 (0.88).